One subsystem of AGORA2 Alloprevotella tannerae ATCC 51259, a genome-scale metabolic model of Alloprevotella tannerae ATCC 51259, version 2.01: 3 reactions and 4 genes.

1. thiamine kinase, EC 2.7.1.89
   ATP + Thiamin -> ADP + H+ + Thiamin monophosphate  (cytosol)

2. thiamine-phosphate kinase, EC 2.7.4.16
   ATP + Thiamin monophosphate -> ADP + Thiamine diphosphate  (cytosol)
   Genes: g.2651.peg.1926 or g.2651.peg.4203

3. thiamine-phosphate diphosphorylase, EC 2.5.1.3
   2-Methyl-4-amino-5-hydroxymethylpyrimidine diphosphate + 4-Methyl-5-(2-phosphoethyl)-thiazole + H+ -> Diphosphate + Thiamin monophosphate  (cytosol)
   Genes: g.2651.peg.3310 or g.2651.peg.1003

Genes: g.2651.peg.1926, g.2651.peg.4203, g.2651.peg.3310, g.2651.peg.1003

Subsystem: Thiamine metabolism